A KEGG organism pathway
Organism: Bibersteinia trehalosi USDA-ARS-USMARC-189 (Prokaryotes > Bacteria > other Gammaproteobacteria > Bibersteinia)
The steps and any description are KEGG's general ones. This genome's genes are matched to them by orthology.

## Genes
F543_550: DNA-directed RNA polymerase subunit beta [K03043; EC 2.7.7.6]
F543_560: DNA-directed RNA polymerase subunit beta' [K03046; EC 2.7.7.6]
F543_3060: DNA-directed RNA polymerase subunit alpha [K03040; EC 2.7.7.6]
F543_1580: DNA-directed RNA polymerase subunit omega [K03060; EC 2.7.7.6]

The pathway described above: RNA polymerase - Bibersteinia trehalosi USDA-ARS-USMARC-189
KEGG pathway btrh03020
Class: Genetic Information Processing > Transcription
